Organism: Ophiobolus disseminans. Proteins placed by automatic annotation (unreviewed entries).

Sub-pathway: succinate from succinyl-CoA (ligase route)
Step 1 of 1: succinate--CoA ligase (ADP-forming) (EC 6.2.1.5). Genes: CC86DRAFT_375462 (A0A6A6ZDK6), CC86DRAFT_328130 (A0A6A6ZUK2)
  succinate + ATP + CoA = succinyl-CoA + ADP + phosphate [RHEA:17661]

Sub-pathway: fumarate from succinate (eukaryal route)
Step 1 of 1: succinate dehydrogenase (EC 1.3.5.1). Genes: CC86DRAFT_345245 (A0A6A7ABH1), CC86DRAFT_443197 (A0A6A7AE00), CC86DRAFT_451786 (A0A6A7AHI2)
  a quinone + succinate = fumarate + a quinol [RHEA:40523]

Pathway: tricarboxylic acid cycle (carbohydrate metabolism) in Ophiobolus disseminans.
